Organism: Aureimonas flava. Proteins placed by automatic annotation (unreviewed entries).

Sub-pathway: FAD from FMN
Step 1 of 1: FAD synthase (EC 2.7.7.2); riboflavin kinase (EC 2.7.1.26). Genes: D3218_14025 (A0A3A1WGR6)
  FMN + ATP + H(+) = FAD + diphosphate [RHEA:17237]
  riboflavin + ATP = FMN + ADP + H(+) [RHEA:14357]

Pathway: FAD biosynthesis (cofactor biosynthesis) in Aureimonas flava.
